Peptidoglycan recycling in Neoundibacterium parvum

Class: Cell wall biogenesis. Proteins placed by automatic annotation (unreviewed entries).

Member: anhydro-N-acetylmuramic acid kinase (EC 2.7.1.170). Genes: anmK (EJN92_13270, A0A3S9HLA4)
  1,6-anhydro-N-acetyl-beta-muramate + ATP + H2O = N-acetyl-D-muramate 6-phosphate + ADP + H(+) [RHEA:24952]
Member: UDP-N-acetylmuramate L-alanyl-gamma-D-glutamyl-meso-2,6-diaminoheptanedioate ligase (EC 6.3.2.45). Genes: mpl (EJN92_14565, A0A3Q9BS42)
  UDP-N-acetyl-alpha-D-muramate + L-alanyl-gamma-D-glutamyl-meso-2,6-diaminopimelate + ATP = UDP-N-acetyl-alpha-D-muramoyl-L-alanyl-gamma-D-glutamyl-meso-2,6-diaminopimelate + ADP + phosphate + H(+) [RHEA:29563]
